# Protein homeostasis > ubiquitin-proteasome system > ubiquitin-fold protein conjugation > ubiquitin conjugation (ubiquitylation) > ubiquitin-ligase E3 activities > U-Box E3 ligase activities > bifunctional co-chaperone and E3 ubiquitin ligase (CHIP)

Organism: Oryza sativa ssp. japonica
Source: MapMan bin assignment (PLAZA 5.0)

Genes assigned to this bin (2):
- LOC4337553 (E3 ubiquitin-protein ligase CHIP)
- LOC4344499 (E3 ubiquitin-protein ligase CHIP)

Identifier: 19.2.2.1.4.2.3
Parent bin: Protein homeostasis > ubiquitin-proteasome system > ubiquitin-fold protein conjugation > ubiquitin conjugation (ubiquitylation) > ubiquitin-ligase E3 activities > U-Box E3 ligase activities
